L-proline degradation into L-glutamate in Streptomyces laurentii

Class: Amino-acid degradation. Proteins placed by automatic annotation (unreviewed entries).

Sub-pathway: L-glutamate from L-proline
Step 1 of 2: proline dehydrogenase (EC 1.5.5.2). Genes: SLA_5413 (A0A160P5U5)
  L-proline + a quinone = (S)-1-pyrroline-5-carboxylate + a quinol + H(+) [RHEA:23784]
Step 2 of 2: L-glutamate gamma-semialdehyde dehydrogenase (EC 1.2.1.88). Genes: SLA_5414 (A0A169P2S9)
  L-glutamate 5-semialdehyde + NAD(+) + H2O = L-glutamate + NADH + 2 H(+) [RHEA:30235]
